Organism: Acinetobacter baumannii ATCC 17978-VU, genome GCF_001593425.2 (Gammaproteobacteria); 17 of 20 orthologous groups of one pathway present.

- PurF, Glutamine phosphoribosylpyrophosphate amidotransferase (COG0034; EC 2.4.2.14): AUO97_RS00155 (WP_000334670.1, 513 aa)
  5-phospho-beta-D-ribosylamine + L-glutamate + diphosphate = 5-phospho-alpha-D-ribose 1-diphosphate + L-glutamine + H2O
- PurD, Phosphoribosylamine-glycine ligase (COG0151; EC 6.3.4.13): AUO97_RS19065 (WP_001024112.1, 428 aa)
  5-phospho-beta-D-ribosylamine + glycine + ATP = N(1)-(5-phospho-beta-D-ribosyl)glycinamide + ADP + phosphate + H(+)
- PurN, Folate-dependent phosphoribosylglycinamide formyltransferase (COG0299; EC 2.1.2.2): AUO97_RS01945 (WP_000975525.1, 209 aa)
  N(1)-(5-phospho-beta-D-ribosyl)glycinamide + (6R)-10-formyltetrahydrofolate = N(2)-formyl-N(1)-(5-phospho-beta-D-ribosyl)glycinamide + (6S)-5,6,7,8-tetrahydrofolate + H(+)
- PurT, Formate-dependent phosphoribosylglycinamide formyltransferase (COG0027; EC 2.1.2.-): AUO97_RS14885 (WP_085940543.1, 405 aa)
- PurU, Formyltetrahydrofolate hydrolase (COG0788; EC 3.5.1.10): AUO97_RS09690 (WP_001057506.1, 287 aa)
  (6R)-10-formyltetrahydrofolate + H2O = (6S)-5,6,7,8-tetrahydrofolate + formate + H(+)
- PurL1, Phosphoribosylformylglycinamidine (FGAM) synthase, synthetase domain (COG0046; EC 6.3.5.3): AUO97_RS01835 (WP_000471073.1, 1277 aa)
  N(2)-formyl-N(1)-(5-phospho-beta-D-ribosyl)glycinamide + L-glutamine + ATP + H2O = 2-formamido-N(1)-(5-O-phospho-beta-D-ribosyl)acetamidine + L-glutamate + ADP + phosphate + H(+)
- PurL2, Phosphoribosylformylglycinamidine (FGAM) synthase, glutamine amidotransferase domain (COG0047; EC 6.3.5.3): AUO97_RS01835 (WP_000471073.1, 1277 aa)
  N(2)-formyl-N(1)-(5-phospho-beta-D-ribosyl)glycinamide + L-glutamine + ATP + H2O = 2-formamido-N(1)-(5-O-phospho-beta-D-ribosyl)acetamidine + L-glutamate + ADP + phosphate + H(+)
- PurM, Phosphoribosylaminoimidazole (AIR) synthetase (COG0150; EC 6.3.3.1): AUO97_RS01940 (WP_000071984.1, 356 aa)
  2-formamido-N(1)-(5-O-phospho-beta-D-ribosyl)acetamidine + ATP = 5-amino-1-(5-phospho-beta-D-ribosyl)imidazole + ADP + phosphate + H(+)
- PurK, Phosphoribosylaminoimidazole carboxylase (NCAIR synthetase) (COG0026; EC 6.3.4.18): AUO97_RS07215 (WP_000361796.1, 373 aa)
  5-amino-1-(5-phospho-beta-D-ribosyl)imidazole + hydrogencarbonate + ATP = 5-carboxyamino-1-(5-phospho-D-ribosyl)imidazole + ADP + phosphate + 2 H(+)
- PurE, Phosphoribosylcarboxyaminoimidazole (NCAIR) mutase (COG0041; EC 5.4.99.18): AUO97_RS07220 (WP_000994663.1, 170 aa)
  5-carboxyamino-1-(5-phospho-D-ribosyl)imidazole + H(+) = 5-amino-1-(5-phospho-D-ribosyl)imidazole-4-carboxylate
- PurC, Phosphoribosylaminoimidazole-succinocarboxamide (SAICAR) synthase (COG0152; EC 6.3.2.6): AUO97_RS07610 (WP_000917863.1, 239 aa)
  5-amino-1-(5-phospho-D-ribosyl)imidazole-4-carboxylate + L-aspartate + ATP = (2S)-2-[5-amino-1-(5-phospho-beta-D-ribosyl)imidazole-4-carboxamido]succinate + ADP + phosphate + 2 H(+)
- PurB, Adenylosuccinate lyase (COG0015; EC 4.3.2.2): AUO97_RS01090 (WP_000993080.1, 462 aa), AUO97_RS17280 (WP_000080966.1, 451 aa)
  (1) N(6)-(1,2-dicarboxyethyl)-AMP = fumarate + AMP. (2) (2S)-2-[5-amino-1-(5-phospho-beta-D-ribosyl)imidazole-4-carboxamido]succinate = 5-amino-1-(5-phospho-beta-D-ribosyl)imidazole-4-carboxamide + fumarate
- PurH, Phosphoribosylaminoimidazolecarboxamide formyltransferase (AICAR transformylase) (COG0138; EC 2.1.2.3): AUO97_RS02405 (WP_001126293.1, 1076 aa), AUO97_RS19060 (WP_049594882.1, 524 aa)
  (6R)-10-formyltetrahydrofolate + 5-amino-1-(5-phospho-beta-D-ribosyl)imidazole-4-carboxamide = 5-formamido-1-(5-phospho-D-ribosyl)imidazole-4-carboxamide + (6S)-5,6,7,8-tetrahydrofolate
- PurA, Adenylosuccinate synthase (COG0104; EC 6.3.4.4): AUO97_RS13290 (WP_000517792.1, 439 aa)
  IMP + L-aspartate + GTP = N(6)-(1,2-dicarboxyethyl)-AMP + GDP + phosphate + 2 H(+)
- GuaB, IMP dehydrogenase/GMP reductase (COG0516; EC 1.1.1.205): AUO97_RS05655 (WP_000956023.1, 488 aa)
  IMP + NAD(+) + H2O = XMP + NADH + H(+)
- GuaA1, GMP synthase, glutamine amidotransferase domain (COG0518; EC 6.3.5.2): AUO97_RS04415 (WP_000835293.1, 242 aa), AUO97_RS06540 (WP_000210750.1, 522 aa), AUO97_RS18650 (WP_001098467.1, 240 aa)
  XMP + L-glutamine + ATP + H2O = GMP + L-glutamate + AMP + diphosphate + 2 H(+)
- GuaA2, GMP synthase, PP-ATPase domain/subunit (COG0519; EC 6.3.5.2): AUO97_RS06540 (WP_000210750.1, 522 aa)
  XMP + L-glutamine + ATP + H2O = GMP + L-glutamate + AMP + diphosphate + 2 H(+)
Not found in this genome: PurS (COG1828), PurP (COG1759), PurO (COG3363)

Pathway or system: Purine biosynthesis.
